UDP-alpha-D-glucuronate biosynthesis in Dictyobacter kobayashii

Class: Nucleotide-sugar biosynthesis. Proteins placed by automatic annotation (unreviewed entries).

Sub-pathway: UDP-alpha-D-glucuronate from UDP-alpha-D-glucose
Step 1 of 1: UDP-glucose 6-dehydrogenase (EC 1.1.1.22). Genes: KDK_29930 (A0A402AJE9)
  UDP-alpha-D-glucose + 2 NAD(+) + H2O = UDP-alpha-D-glucuronate + 2 NADH + 3 H(+) [RHEA:23596]
